# Cell wall organisation > sporopollenin > biosynthesis > hydroxyalkyl alpha-pyrone synthase

Organism: Helianthus annuus
Source: MapMan bin assignment (PLAZA 5.0)

Genes assigned to this bin (3):
- HanXRQChr13g0422721
- HanXRQChr03g0093151
- HanXRQChr15g0478501

Identifier: 21.8.1.5
Parent bin: Cell wall organisation > sporopollenin > biosynthesis
